L-cysteine biosynthesis in Caldicellulosiruptor hydrothermalis 108

Class: Amino-acid biosynthesis. Proteins placed by automatic annotation (unreviewed entries).

Sub-pathway: L-cysteine from L-serine
Step 1 of 2: serine O-acetyltransferase (EC 2.3.1.30). Genes: Calhy_0522 (E4QCG8)
  L-serine + acetyl-CoA = O-acetyl-L-serine + CoA [RHEA:24560]
Step 2 of 2: cysteine synthase (EC 2.5.1.47). Genes: Calhy_1137 (E4Q8L3), Calhy_1569 (E4QBR9)
  O-acetyl-L-serine + hydrogen sulfide = L-cysteine + acetate [RHEA:14829]
